Nitrate reduction (assimilation) in Aspergillus alliaceus

Class: Nitrogen metabolism. Proteins placed by automatic annotation (unreviewed entries).

Member: nitrite reductase [NAD(P)H] (EC 1.7.1.4); nitrite reductase (NADH) (EC 1.7.1.15). Genes: ETB97_009310 (A0A8H6AAX7)
  NH4(+) + 3 NAD(+) + 2 H2O = nitrite + 3 NADH + 5 H(+) [RHEA:24628]
  NH4(+) + 3 NADP(+) + 2 H2O = nitrite + 3 NADPH + 5 H(+) [RHEA:24632]
